Pathway: Nonribosomal peptide structures - Bacillus velezensis YAU B9601-Y2
KEGG pathway bya01054
Organism: Bacillus velezensis YAU B9601-Y2 (Prokaryotes > Bacteria > Bacilli > Bacillus)
Derived from the reference map by orthology, which does not show that the pathway is active here.
Class: Metabolism > Metabolism of terpenoids and polyketides

[Genes]
- srfAA (BANAU_0307): surfactin biosynthesis [K15654]
- srfAC (BANAU_0308): surfactin synthesis [K15656]
- bmyA (BANAU_1943): bacillomycin D synthetase A [K15661]
- bmyB (BANAU_1942): bacillomycin D synthetase B [K15662]
- bmyC (BANAU_1941): bacillomycin D synthetase C [K15663]
- fenB2 (BANAU_1970): fengycin synthetase B, partial [K15666]
- fenC (BANAU_1969): fengycin synthetase [K15666]
- fenD (BANAU_1968): fengycin synthetase [K15667]
- fenE (BANAU_1967): fengycin synthetase [K15668]
- fenA (BANAU_1972): fengycin synthetase [K15664]
- fenB1 (BANAU_1971): fengycin synthetase B, partial [K15665]
